Protein translocation > nucleus > nucleocytoplasmic transport > nuclear transport receptor activities > export karyopherin (XPO1)
Zea mays, MapMan bin assignment (MapMan store resource 537)

Identifier: 23.5.2.1.7
Parent bin: Protein translocation > nucleus > nucleocytoplasmic transport > nuclear transport receptor activities

Genes assigned to this bin (2):
- LOC100384227 (Protein EXPORTIN 1A)
- LOC103625708 (protein EXPORTIN 1A)
